AMP biosynthesis via salvage pathway in Paraburkholderia acidiphila

Class: Purine metabolism. Proteins placed by automatic annotation (unreviewed entries).

Sub-pathway: AMP from ADP
Step 1 of 1: adenylate kinase (EC 2.7.4.3). Genes: adk (FAZ97_11225, A0A7Z2G5L9)
  AMP + ATP = 2 ADP [RHEA:12973]

Sub-pathway: AMP from adenine
Step 1 of 1: adenine phosphoribosyltransferase (EC 2.4.2.7). Genes: apt (FAZ97_01575, A0A7Z2G1V9)
  AMP + diphosphate = 5-phospho-alpha-D-ribose 1-diphosphate + adenine [RHEA:16609]
